Organism: Chitinophaga agri. Proteins placed by automatic annotation (unreviewed entries).

Sub-pathway: CO(2) and NH(3) from urea (urease route)
Step 1 of 1: urease (EC 3.5.1.5). Genes: ureC (GWR21_22835, A0A6B9ZJY7), ureA (GWR21_22825, A0A6B9ZLM5), ureB (GWR21_22830, A0A6B9ZMC8)
  urea + 2 H2O + H(+) = hydrogencarbonate + 2 NH4(+) [RHEA:20557]

Pathway: urea degradation (nitrogen metabolism) in Chitinophaga agri.
